Organism: Flavobacterium noncentrifugens. Proteins placed by automatic annotation (unreviewed entries).

Sub-pathway: (R)-pantoate from 3-methyl-2-oxobutanoate
Step 1 of 2: 3-methyl-2-oxobutanoate hydroxymethyltransferase (EC 2.1.2.11). Genes: panB (SAMN04487935_3241, A0A1G9BJ23)
  (6R)-5,10-methylene-5,6,7,8-tetrahydrofolate + 3-methyl-2-oxobutanoate + H2O = 2-dehydropantoate + (6S)-5,6,7,8-tetrahydrofolate [RHEA:11824]

Sub-pathway: beta-alanine from L-aspartate
Step 1 of 1: aspartate 1-decarboxylase (EC 4.1.1.11). Genes: panD (SAMN04487935_0971, A0A1G8TGB6)
  L-aspartate + H(+) = beta-alanine + CO2 [RHEA:19497]

Sub-pathway: (R)-pantothenate from (R)-pantoate and beta-alanine
Step 1 of 1: pantoate--beta-alanine ligase (AMP-forming) (EC 6.3.2.1). Genes: panC (SAMN04487935_0972, A0A1G8TGW8)
  (R)-pantoate + beta-alanine + ATP = (R)-pantothenate + AMP + diphosphate + H(+) [RHEA:10912]

Pathway: (R)-pantothenate biosynthesis (cofactor biosynthesis) in Flavobacterium noncentrifugens.
